Organism: Paraburkholderia piptadeniae. Proteins placed by automatic annotation (unreviewed entries).

Member: carnitine 3-dehydrogenase (EC 1.1.1.108). Genes: lcdH (BN2476_620011, A0A1N7SKT4)
  carnitine + NAD(+) = 3-dehydrocarnitine + NADH + H(+) [RHEA:19265]

Pathway: carnitine metabolism (amine and polyamine metabolism) in Paraburkholderia piptadeniae.
